Riboflavin/FAD biosynthesis in Halomonas elongata DSM 2581

Genome GCF_000196875.2 (Gammaproteobacteria); 7 of 12 orthologous groups present.

- ribA, GTP cyclohydrolase II (COG0807; EC 3.5.4.25): HELO_RS00455 (WP_013330846.1, 211 aa), HELO_RS14235 (WP_013333346.1, 388 aa)
  GTP + 4 H2O = 2,5-diamino-6-hydroxy-4-(5-phosphoribosylamino)-pyrimidine + formate + 2 phosphate + 3 H(+)
- RibD1, Diaminohydroxyphosphoribosylaminopyrimidine deaminase (COG0117; EC 3.5.4.26): HELO_RS14240 (WP_049786240.1, 383 aa)
  2,5-diamino-6-hydroxy-4-(5-phosphoribosylamino)-pyrimidine + H2O + H(+) = 5-amino-6-(5-phospho-D-ribosylamino)uracil + NH4(+)
- RibD2, 5-amino-6-(5-phosphoribosylamino)uracil reductase (COG1985; EC 1.1.1.193): HELO_RS14240 (WP_049786240.1, 383 aa)
  5-amino-6-(5-phospho-D-ribitylamino)uracil + NADP(+) = 5-amino-6-(5-phospho-D-ribosylamino)uracil + NADPH + H(+)
- RibB, 3,4-dihydroxy-2-butanone 4-phosphate synthase (COG0108; EC 4.1.99.12): HELO_RS14235 (WP_013333346.1, 388 aa)
  D-ribulose 5-phosphate = (2S)-2-hydroxy-3-oxobutyl phosphate + formate + H(+)
- RibE, 6,7-dimethyl-8-ribityllumazine synthase (COG0054; EC 2.5.1.78): HELO_RS00995 (WP_013330953.1, 160 aa), HELO_RS14230 (WP_013333345.1, 165 aa)
  (2S)-2-hydroxy-3-oxobutyl phosphate + 5-amino-6-(D-ribitylamino)uracil = 6,7-dimethyl-8-(1-D-ribityl)lumazine + phosphate + 2 H2O + H(+)
- RibC, Riboflavin synthase (COG0307; EC 2.5.1.9): HELO_RS11045 (WP_013332752.1, 209 aa)
  2 6,7-dimethyl-8-(1-D-ribityl)lumazine + H(+) = 5-amino-6-(D-ribitylamino)uracil + riboflavin
- RibF1, FAD synthase (COG0196; EC 2.7.7.2): HELO_RS01650 (WP_013331071.1, 343 aa)
  FMN + ATP + H(+) = FAD + diphosphate
Not found in this genome: gch3 (COG2429), ArfB (COG1402), RibCA (COG1731), RifK (COG1339), RibL (COG0615)
